# CD248
Organism: Pan troglodytes

Ligands in cell-cell communication lists:
FN1: listed by ConnectomeDB2025; inferred from the human pair; PMID 17986615
MMRN2: listed by ConnectomeDB2025; inferred from the human pair; PMID 28671670